A KEGG organism pathway
Organism: Neisseria dumasiana (Prokaryotes > Bacteria > Betaproteobacteria > Neisseria)
Projected from a reference pathway through KEGG orthologs, so not all of it need apply to this organism.

Reaction sequence 1 (genes listed for only part of it):
1) Hydroxyproline <=> cis-4-Hydroxy-D-proline (R03296, EC 5.1.1.8). Catalysed by 4-hydroxyproline epimerase: LVJ88_11320.
2) cis-4-Hydroxy-D-proline => 1-Pyrroline-4-hydroxy-2-carboxylate. cis-4-Hydroxy-D-proline + Acceptor <=> 1-Pyrroline-4-hydroxy-2-carboxylate + Reduced acceptor (R11428, EC 1.5.99.-). Catalysed by D-hydroxyproline dehydrogenase: LVJ88_11315.
3) 1-Pyrroline-4-hydroxy-2-carboxylate => 2,5-Dioxopentanoate. Reaction R02280. No gene is listed for this step.
4) 2,5-Dioxopentanoate => 2-Oxoglutarate. Reaction R00264. No gene is listed for this step.

Further reactions:
  L-Arginine <=> D-Arginine (R00567, EC 5.1.1.10). Catalysed by amino-acid racemase: LVJ88_03350.
  L-Alanine <=> D-Alanine (R00401, EC 5.1.1.1). Catalysed by alanine racemase: alr (LVJ88_08520).
  D-Alanine => D-Alanyl-D-alanine. ATP + 2 D-Alanine <=> ADP + Orthophosphate + D-Alanyl-D-alanine (R01150, EC 6.3.2.4). Catalysed by D-alanine-D-alanine ligase: LVJ88_11615.
  L-Glutamine <=> D-Glutamine (R00579, EC 5.1.1.10). Catalysed by amino-acid racemase: LVJ88_03350.
  D-Glutamate => UDP-N-acetylmuramoyl-L-alanyl-D-glutamate. ATP + UDP-N-acetylmuramoyl-L-alanine + D-Glutamate <=> ADP + Orthophosphate + UDP-N-acetylmuramoyl-L-alanyl-D-glutamate (R02783, EC 6.3.2.9). Catalysed by UDP-N-acetylmuramoylalanine--D-glutamate ligase: murD (LVJ88_11640).
  L-Glutamate <=> D-Glutamate (R00260, EC 5.1.1.3). Catalysed by glutamate racemase: murI (LVJ88_07130).
  L-Serine <=> D-Serine (R00589, EC 5.1.1.10). Catalysed by amino-acid racemase: LVJ88_03350.
  D-Serine <=> Pyruvate. D-Serine <=> Pyruvate + Ammonia (R00221, EC 4.3.1.18). Catalysed by D-serine dehydratase: LVJ88_00535.
  L-Ornithine <=> D-Ornithine (R00672, EC 5.1.1.10). Catalysed by amino-acid racemase: LVJ88_03350.
  D-Phenylalanine => Phenylpyruvate. D-Phenylalanine + H2O + Quinone <=> Phenylpyruvate + Ammonia + Hydroquinone (R01374, EC 1.4.5.1). Catalysed by D-amino-acid dehydrogenase: LVJ88_02710.
  L-Cysteine <=> D-Cysteine (R00903, EC 5.1.1.10). Catalysed by amino-acid racemase: LVJ88_03350.
  LL-2,6-Diaminoheptanedioate <=> meso-2,6-Diaminoheptanedioate (R02735, EC 5.1.1.7). Catalysed by diaminopimelate epimerase: dapF (LVJ88_06775).
  meso-2,6-Diaminoheptanedioate => L-Lysine. meso-2,6-Diaminoheptanedioate <=> L-Lysine + CO2 (R00451, EC 4.1.1.20). Catalysed by diaminopimelate decarboxylase: lysA (LVJ88_10695).
  L-Lysine <=> D-Lysine (R00460, EC 5.1.1.10). Catalysed by amino-acid racemase: LVJ88_03350.

Name of this pathway: D-Amino acid metabolism - Neisseria dumasiana
KEGG pathway ndu00470
Class: Metabolism > Metabolism of other amino acids
